Target: Drp2
Organism: Rattus norvegicus (translated from human by orthology)
Evidence: text mining, prediction, high-throughput screens or automatic expansion of pathway diagrams; not curated as such by hand
Identifier: Q9EPA0
Protein name: Dystrophin-related protein 2

Text-mined or predicted regulation:
- Transcription factors without a cited paper, each regulates transcription of Drp2: A0A8I5ZMQ8, Egr1, Gata3 [PAZAR, DoRothEA confidence D]; Satb1 [ReMap, DoRothEA confidence D]